Adenosylcobalamin biosynthesis in Streptomyces phaeolivaceus

Class: Cofactor biosynthesis. Proteins placed by automatic annotation (unreviewed entries).

Sub-pathway: cob(II)yrinate a,c-diamide from precorrin-2 (aerobic route)
Step 9 of 10: hydrogenobyrinic acid a,c-diamide synthase (glutamine-hydrolyzing) (EC 6.3.5.9). Genes: cobB (F9278_09265, A0A5P8JZC6)
  hydrogenobyrinate + 2 L-glutamine + 2 ATP + 2 H2O = hydrogenobyrinate a,c-diamide + 2 L-glutamate + 2 ADP + 2 phosphate + 2 H(+) [RHEA:12544]

Sub-pathway: cob(II)yrinate a,c-diamide from sirohydrochlorin (anaerobic route)
Step 6 of 10: cobalt-precorrin-5B (C(1))-methyltransferase (EC 2.1.1.195). Genes: cbiD (F9278_42905, A0A5P8KGA1)
  Co-precorrin-5B + S-adenosyl-L-methionine = Co-precorrin-6A + S-adenosyl-L-homocysteine [RHEA:26285]

Sub-pathway: adenosylcobalamin from cob(II)yrinate a,c-diamide
Step 2 of 7: corrinoid adenosyltransferase (EC 2.5.1.17). Genes: F9278_33930 (A0A5P8KC21)
  2 cob(II)alamin + reduced [electron-transfer flavoprotein] + 2 ATP = 2 adenosylcob(III)alamin + 2 triphosphate + oxidized [electron-transfer flavoprotein] + 3 H(+) [RHEA:28671]
  2 cob(II)yrinate a,c diamide + reduced [electron-transfer flavoprotein] + 2 ATP = 2 adenosylcob(III)yrinate a,c-diamide + 2 triphosphate + oxidized [electron-transfer flavoprotein] + 3 H(+) [RHEA:11528]
Step 5 of 7: adenosylcobinamide-phosphate guanylyltransferase (EC 2.7.7.62); adenosylcobinamide kinase (EC 2.7.1.156). Genes: F9278_11210 (A0A5P8K146)
  adenosylcob(III)inamide phosphate + GTP + H(+) = adenosylcob(III)inamide-GDP + diphosphate [RHEA:22712]
  adenosylcob(III)inamide + ATP = adenosylcob(III)inamide phosphate + ADP + H(+) [RHEA:15769]
  adenosylcob(III)inamide + GTP = adenosylcob(III)inamide phosphate + GDP + H(+) [RHEA:15765]
Step 7 of 7: adenosylcobinamide-GDP ribazoletransferase (EC 2.7.8.26). Genes: cobS (F9278_11235, A0A5P8K0B8)
  alpha-ribazole + adenosylcob(III)inamide-GDP = adenosylcob(III)alamin + GMP + H(+) [RHEA:16049]
  alpha-ribazole 5'-phosphate + adenosylcob(III)inamide-GDP = adenosylcob(III)alamin 5'-phosphate + GMP + H(+) [RHEA:23560]

Not placed at a step:
Other members. Genes: cbiM (F9278_02480, A0A5P8JWT8), cbiE (F9278_07295, A0A5P8JZ24), cobQ (F9278_09250, A0A5P8K064), cobD (F9278_09245, A0A5P8K122), F9278_42910 (A0A5P8KEQ4), cobM (F9278_42885, A0A5P8KGD2), cbiE (F9278_42880, A0A5P8KGR1), F9278_42920 (A0A5P8KIH5), cbiN (F9278_02485, A0A5P8KII1), F9278_42915 (A0A5P8KJS6)
